L-proline degradation into L-glutamate in Acetobacter lovaniensis

Class: Amino-acid degradation. Proteins placed by automatic annotation (unreviewed entries).

Sub-pathway: L-glutamate from L-proline
Step 2 of 2: L-glutamate gamma-semialdehyde dehydrogenase (EC 1.2.1.88); proline dehydrogenase (EC 1.5.5.2). Genes: HNR55_000544 (A0A841QCL5)
  L-glutamate 5-semialdehyde + NAD(+) + H2O = L-glutamate + NADH + 2 H(+) [RHEA:30235]
  L-proline + a quinone = (S)-1-pyrroline-5-carboxylate + a quinol + H(+) [RHEA:23784]
